# Amino acid metabolism > biosynthesis > aspartate family > aspartate-derived amino acids > threonine > threonine synthase

Organism: Trifolium pratense
Source: MapMan bin assignment (PLAZA 5.0)

Genes assigned to this bin (2):
- TPR.G9441
- TPR.G6603

Identifier: 4.1.2.2.7.1
Parent bin: Amino acid metabolism > biosynthesis > aspartate family > aspartate-derived amino acids > threonine
